Organism: Sporothrix brasiliensis 5110. Proteins placed by automatic annotation (unreviewed entries).

Sub-pathway: chorismate from D-erythrose 4-phosphate and phosphoenolpyruvate
Step 1 of 7: 3-deoxy-7-phosphoheptulonate synthase (EC 2.5.1.54). Genes: SPBR_07226 (A0A0C2IJG3)
  D-erythrose 4-phosphate + phosphoenolpyruvate + H2O = 7-phospho-2-dehydro-3-deoxy-D-arabino-heptonate + phosphate [RHEA:14717]
Step 6 of 7: 3-phosphoshikimate 1-carboxyvinyltransferase (EC 2.5.1.19); 3-dehydroquinate synthase (EC 4.2.3.4); 3-dehydroquinate dehydratase (EC 4.2.1.10); shikimate dehydrogenase (NADP(+)) (EC 1.1.1.25); shikimate kinase (EC 2.7.1.71). Genes: SPBR_03562 (A0A0C2J0V5)
  3-phosphoshikimate + phosphoenolpyruvate = 5-O-(1-carboxyvinyl)-3-phosphoshikimate + phosphate [RHEA:21256]
  7-phospho-2-dehydro-3-deoxy-D-arabino-heptonate = 3-dehydroquinate + phosphate [RHEA:21968]
  3-dehydroquinate = 3-dehydroshikimate + H2O [RHEA:21096]
  shikimate + NADP(+) = 3-dehydroshikimate + NADPH + H(+) [RHEA:17737]
  shikimate + ATP = 3-phosphoshikimate + ADP + H(+) [RHEA:13121]
Step 7 of 7: chorismate synthase (EC 4.2.3.5). Genes: SPBR_00638 (A0A0C2J0T4)
  5-O-(1-carboxyvinyl)-3-phosphoshikimate = chorismate + phosphate [RHEA:21020]

Pathway: chorismate biosynthesis (metabolic intermediate biosynthesis) in Sporothrix brasiliensis 5110.
